Ribosome 30S subunit in Nocardia brasiliensis ATCC 700358 HUJEG-1

Genome GCF_000250675.2 (Actinomycetota); 20 of 21 orthologous groups present.

- RpsA, Ribosomal protein S1 (COG0539): O3I_RS13015 (WP_014983385.1, 490 aa)
- RpsB, Ribosomal protein S2 (COG0052): O3I_RS31190 (WP_029893085.1, 280 aa)
- RpsC, Ribosomal protein S3 (COG0092): O3I_RS04265 (WP_014981661.1, 268 aa)
- RpsD, Ribosomal protein S4 or related protein (COG0522): O3I_RS04820 (WP_014981769.1, 201 aa)
- RpsE, Ribosomal protein S5 (COG0098): O3I_RS04565 (WP_014981720.1, 221 aa)
- RpsF, Ribosomal protein S6 (COG0360): O3I_RS41510 (WP_014989072.1, 95 aa)
- RpsG, Ribosomal protein S7 (COG0049): O3I_RS38340 (WP_014988439.1, 156 aa)
- RpsH, Ribosomal protein S8 (COG0096): O3I_RS04550 (WP_014981717.1, 132 aa)
- RpsI, Ribosomal protein S9 (COG0103): O3I_RS04990 (WP_014981803.1, 171 aa)
- RpsJ, Ribosomal protein S10 (COG0051): O3I_RS04230 (WP_003938093.1, 101 aa)
- RpsK, Ribosomal protein S11 (COG0100): O3I_RS04815 (WP_014981768.1, 137 aa)
- RpsL, Ribosomal protein S12 (COG0048): O3I_RS38345 (WP_014353064.1, 124 aa)
- RpsM, Ribosomal protein S13 (COG0099): O3I_RS04810 (WP_014981767.1, 124 aa)
- RpsN, Ribosomal protein S14 (COG0199): O3I_RS04490 (WP_014981705.1, 61 aa), O3I_RS37725 (WP_014988313.1, 101 aa)
- RpsO, Ribosomal protein S15P/S13E (COG0184): O3I_RS30565 (WP_014986888.1, 89 aa)
- RpsP, Ribosomal protein S16 (COG0228): O3I_RS31385 (WP_014987048.1, 143 aa)
- RpsQ, Ribosomal protein S17 (COG0186): O3I_RS04280 (WP_029892583.1, 90 aa)
- RpsR, Ribosomal protein S18 (COG0238): O3I_RS37730 (WP_014988314.1, 84 aa), O3I_RS41520 (WP_014989074.1, 83 aa)
- RpsS, Ribosomal protein S19 (COG0185): O3I_RS04255 (WP_014981659.1, 93 aa)
- RpsT, Ribosomal protein S20 (COG0268): O3I_RS09460 (WP_014982684.1, 86 aa)
Not found in this genome: RpsU (COG0828)
